Butanoate metabolism in Rhodococcus kyotonensis KB10
Subsystem of EMBL GEMs Rhodococcus kyotonensis KB10, a genome-scale metabolic model of Rhodococcus kyotonensis KB10. It holds 5 reactions and 6 genes.
The model file names no subsystems; reactions are grouped by the subsystem or pathway that their identifiers have in BiGG, VMH, KEGG or MetaCyc, so a group may be only a fragment of its pathway.

1. 4-hydroxybutanoyl-CoA dehydratase
   4-Hydroxybutanoyl-CoA => H2O + Vinylacetyl-CoA  (cytosol)
   Genes: WP_068421055.1

2. R R  butanediol dehydrogenase, EC 1.1.1.4
   NAD+ + R R 2 3 Butanediol <=> H+ + NADH + R Acetoin  (cytosol)
   Genes: WP_068423282.1 or WP_068425308.1

3. Acetoin dehydrogenase, EC 1.1.1.303
   NAD+ + R Acetoin => H+ + NADH + Diacetyl  (cytosol)
   Genes: WP_068423280.1

4. Acetoin dehydrogenase
   NADP+ + R Acetoin => H+ + NADPH + Diacetyl  (cytosol)
   Genes: WP_068423280.1

5. HCO3 equilibration reaction, EC 4.2.1.1
   CO2 + H2O <=> H+ + Bicarbonate  (cytosol)
   Genes: WP_068423306.1 or WP_068430720.1 (can also be spontaneous)

Genes: WP_068421055.1, WP_068423280.1, WP_068423282.1, WP_068425308.1, WP_068423306.1, WP_068430720.1